# ABC transporters - Candidatus Parvibacillus calidus
KEGG pathway pcau02010
Organism: Candidatus Parvibacillus calidus (Prokaryotes > Bacteria > Bacteroidota > Parvibacillus)
Derived from the reference map by orthology, which does not show that the pathway is active here.
Only part of this genome's gene assignments is listed here.
Class: Environmental Information Processing > Membrane transport

## Interactions and regulation (reference wiring, genes placed by orthology)
- Orthophosphate is linked to pstC (relation type not given).
- Lipopolysaccharide is linked to the complex of lptB + HWD63_08000 [lptF] (relation type not given).
- Dipeptide/Heme/5-Aminolevulinate is linked to HWD63_08095 [dppA] (relation type not given).

## Genes
- pstC (HWD63_00690): phosphate transport system permease protein [K02037]
- lptB (HWD63_02130): lipopolysaccharide export system ATP-binding protein [K06861; EC 7.5.2.5]
- HWD63_08000: LptF/LptG family permease [K07091]
- HWD63_08095: ABC transporter substrate-binding protein [K12368]
- HWD63_02990: ABC transporter ATP-binding protein [K18889]
